Nucleotide Salvage Pathway in Desulfotomaculum ruminis DSM 2154
Subsystem of EMBL GEMs Desulfotomaculum ruminis DSM 2154, a genome-scale metabolic model of Desulfotomaculum ruminis DSM 2154. It holds 89 reactions and 45 genes.
The model file names no subsystems; reactions are grouped by the subsystem or pathway that their identifiers have in BiGG, VMH, KEGG or MetaCyc, so a group may be only a fragment of its pathway.

1. Adenylate kinase (ADK1), EC 2.7.4.3
   AMP + ATP <-> 2 ADP  (cytosol)
   Genes: WP_013842300.1

2. Adentylate kinase (GTP) (ADK3), EC 2.7.4.4
   AMP + GTP <-> ADP + GDP  (cytosol)
   Genes: WP_013842300.1

3. Adenylate cyclase (ADNCYC), EC 4.6.1.1
   ATP -> CAMP + Diphosphate  (cytosol)
   Genes: WP_013842310.1

4. 3',5'-cyclic-nucleotide phosphodiesterase (PDE1), EC 3.1.4.53
   CAMP + H2O -> AMP + H+  (cytosol)
   Genes: WP_013842482.1

5. Ap4A synthetase (AP4AS), EC 2.7.7
   2 ATP + H+ -> P1,P4-Bis(5'-adenosyl) tetraphosphate + Diphosphate  (cytosol)
   Genes: WP_013840329.1

6. Ap4A hydrolase (AP4AH), EC 3.6.1.41
   P1,P4-Bis(5'-adenosyl) tetraphosphate + H2O -> 2 ADP + 2 H+  (cytosol)

7. ATP amine hydrolysis (spontaneous) (ATPHs), EC 3.5.4.18
   ATP + H+ + H2O -> ITP + Ammonium  (cytosol)
   Genes: none (spontaneous)

8. Adentylate kinase (ITP) (ADK4)
   AMP + ITP <-> ADP + IDP  (cytosol)
   Genes: WP_013842300.1

9. Nucleoside-triphosphatase (ITP) (NTP10), EC 3.6.1.5
   H2O + ITP -> H+ + IDP + Phosphate  (cytosol)
   Genes: WP_013842304.1

10. Nucleoside triphosphate pyrophosphorylase (itp) (NTPP9), EC 3.6.1.8
   H2O + ITP -> H+ + IMP + Diphosphate  (cytosol)
   Genes: WP_013840265.1 or WP_041275301.1

11. 5'-nucleotidase (IMP) (NTD11), EC 3.1.3.5
   H2O + IMP -> Inosine + Phosphate  (cytosol)
   Genes: WP_013842222.1

12. Insosine kinase (INSK), EC 2.7.1.73
   ATP + Inosine -> ADP + H+ + IMP  (cytosol)

13. Cytosine deaminase (CSND), EC 3.5.4.1
   Cytosine + H+ + H2O -> Ammonium + Uracil  (cytosol)
   Genes: WP_041275501.1

14. Deoxyuridine phosphorylase (DURIPP), EC 2.4.2.4
   Deoxyuridine + Phosphate <-> 2-Deoxy-D-ribose 1-phosphate + Uracil  (cytosol)
   Genes: WP_013842993.1

15. Purine-nucleoside phosphorylase (Deoxyadenosine) (PUNP2), EC 2.4.2.1
   Deoxyadenosine + Phosphate <-> 2-Deoxy-D-ribose 1-phosphate + Adenine  (cytosol)

16. Purine-nucleoside phosphorylase (Deoxyguanosine) (PUNP4), EC 2.4.2.4
   Deoxyguanosine + Phosphate <-> 2-Deoxy-D-ribose 1-phosphate + Guanine  (cytosol)

17. Purine-nucleoside phosphorylase (Deoxyinosine) (PUNP6), EC 2.4.2.4
   Deoxyinosine + Phosphate <-> 2-Deoxy-D-ribose 1-phosphate + Hypoxanthine  (cytosol)

18. Thymidine phosphorylase (TMDPP), EC 2.4.2.4
   Phosphate + Thymidine <-> 2-Deoxy-D-ribose 1-phosphate + Thymine  (cytosol)
   Genes: WP_013842993.1

19. Hypoxanthine dehydrogenase (HXAND), EC 1.17.1.4
   H2O + Hypoxanthine + NAD+ -> H+ + NADH + Xanthine  (cytosol)
   Genes: WP_013840591.1

20. Xanthine dehydrogenase (XAND), EC 1.17.1.4
   H2O + NAD+ + Xanthine -> H+ + NADH + Urate  (cytosol)
   Genes: WP_013840591.1

21. Xanthine phosphoribosyltransferase (XPPT), EC 2.4.2.8
   5-Phospho-alpha-D-ribose 1-diphosphate + Xanthine -> Diphosphate + Xanthosine 5'-phosphate  (cytosol)
   Genes: WP_013841616.1

22. 5'-nucleotidase (XMP) (NTD10), EC 3.1.3.5
   H2O + Xanthosine 5'-phosphate -> Phosphate + Xanthosine  (cytosol)
   Genes: WP_013842222.1

23. Hypoxanthine phosphoribosyltransferase (Hypoxanthine) (HXPRT), EC 2.4.2.8
   Hypoxanthine + 5-Phospho-alpha-D-ribose 1-diphosphate -> IMP + Diphosphate  (cytosol)
   Genes: WP_013841315.1

24. Guanine phosphoribosyltransferase (GUAPRT), EC 2.4.2.8
   Guanine + 5-Phospho-alpha-D-ribose 1-diphosphate -> GMP + Diphosphate  (cytosol)
   Genes: WP_013841315.1 or WP_013843223.1

25. Guanylate kinase (GMP:ATP) (GK1), EC 2.7.4.8
   ATP + GMP <-> ADP + GDP  (cytosol)
   Genes: WP_013842319.1

26. 5'-nucleotidase (GMP) (NTD9), EC 3.1.3.5
   GMP + H2O -> Guanosine + Phosphate  (cytosol)
   Genes: WP_013842222.1

27. Guanosine kinase (GSNK), EC 2.7.1.73
   ATP + Guanosine -> ADP + GMP + H+  (cytosol)

28. Adenine phosphoribosyltransferase (ADPT), EC 2.4.2.8
   Adenine + 5-Phospho-alpha-D-ribose 1-diphosphate -> AMP + Diphosphate  (cytosol)
   Genes: WP_013843223.1

29. Pyrimidine-nucleoside phosphorylase (uracil) (PYNP2r), EC 2.4.2.3
   Phosphate + Uridine <-> Alpha-D-Ribose 1-phosphate + Uracil  (cytosol)
   Genes: WP_013842993.1

30. Uracil phosphoribosyltransferase (UPPRT), EC 2.4.2.9
   5-Phospho-alpha-D-ribose 1-diphosphate + Uracil -> Diphosphate + UMP  (cytosol)
   Genes: WP_013842341.1 or WP_013842689.1

31. 5'-nucleotidase (UMP) (NTD2), EC 3.1.3.5
   H2O + UMP -> Phosphate + Uridine  (cytosol)
   Genes: WP_013842222.1

32. Uridine kinase  ATPUridine (URIK1), EC 2.7.1.48
   ATP + Uridine -> ADP + H+ + UMP  (cytosol)
   Genes: WP_013840175.1

33. UMP kinase (UMPK), EC 2.7.4.4
   ATP + UMP <-> ADP + UDP  (cytosol)
   Genes: WP_013841896.1 or WP_013842917.1

34. Uridine kinase (GTP:Uridine) (URIK2), EC 2.7.1.48
   GTP + Uridine -> GDP + H+ + UMP  (cytosol)
   Genes: WP_013840175.1

35. Cytidylate kinase (CMP) (CYTK1), EC 2.7.4.25
   ATP + CMP <-> ADP + CDP  (cytosol)
   Genes: WP_013842917.1

36. Nucleoside-diphosphate kinase (ATP:CDP) (NDPK3), EC 2.7.4.6
   ATP + CDP <-> ADP + CTP  (cytosol)
   Genes: WP_013840280.1

37. Nucleoside-triphosphatase (CTP) (NTP5), EC 3.6.1.5
   CTP + H2O -> CDP + H+ + Phosphate  (cytosol)
   Genes: WP_013842304.1

38. Ribonucleoside-diphosphate reductase (CDP) (RNDR3), EC 1.17.4.1
   CDP + Reduced thioredoxin -> DCDP + H2O + Oxidized thioredoxin  (cytosol)
   Genes: WP_013843133.1

39. Cytidylate kinase (dCMP) (CYTK2), EC 2.7.4.25
   ATP + DCMP <-> ADP + DCDP  (cytosol)
   Genes: WP_013842917.1

40. Nucleoside-diphosphate kinase (ATP:dCDP) (NDPK7), EC 2.7.4.6
   ATP + DCDP <-> ADP + DCTP  (cytosol)
   Genes: WP_013840280.1

41. Nucleoside triphosphate pyrophosphorylase (dctp) (NTPP3), EC 3.6.1.65
   DCTP + H2O -> DCMP + H+ + Diphosphate  (cytosol)
   Genes: WP_013840265.1

42. 5'-nucleotidase (dCMP) (NTD3), EC 3.1.3.89
   DCMP + H2O -> Deoxycytidine + Phosphate  (cytosol)
   Genes: WP_013842222.1

43. Deoxycytidine deaminase (DCYTD), EC 3.5.4.5
   Deoxycytidine + H+ + H2O -> Deoxyuridine + Ammonium  (cytosol)
   Genes: WP_013841199.1

44. Nucleoside triphosphate pyrophosphorylase (ctp) (NTPP4), EC 3.6.1.8
   CTP + H2O -> CMP + H+ + Diphosphate  (cytosol)
   Genes: WP_013840265.1

45. Ribonucleoside triphosphate reductase  CTP (RNTR3), EC 1.17.4.2
   CTP + Reduced thioredoxin -> DCTP + H2O + Oxidized thioredoxin  (cytosol)
   Genes: WP_013843278.1

46. Diguanylate cyclase (DGUNC)
   2 GTP -> 2 Diphosphate + Cyclic diguanosine monophosphate  (cytosol)
   Genes: WP_013840716.1 or WP_013840741.1 or WP_013840960.1 or WP_013841243.1 or WP_013841614.1 or WP_013841618.1 or WP_013842027.1 or WP_013842352.1 or WP_013842653.1 or WP_013843311.1 or WP_013843407.1 or WP_013843759.1 or WP_081462042.1 or WP_081462043.1

47. GTP amine hydrolysis (spontaneous) (GTPHs)
   GTP + H+ + H2O -> Ammonium + XTP  (cytosol)
   Genes: none (spontaneous)

48. Nucleoside triphosphate pyrophosphorylase (xtp) (NTPP11), EC 3.6.1.66
   H2O + XTP -> H+ + Diphosphate + Xanthosine 5'-phosphate  (cytosol)
   Genes: WP_041275301.1

49. Linear diguanylate phosphodiesterase (LDGUNPD)
   H2O + 5-Phosphoguanylyl(3->5)guanosine -> 2 GMP + H+  (cytosol)

50. Nucleoside-diphosphate kinase (ATP:GDP) (NDPK1), EC 2.7.4.6
   ATP + GDP <-> ADP + GTP  (cytosol)
   Genes: WP_013840280.1

51. Nucleoside-diphosphate kinase (ATP:UDP) (NDPK2), EC 2.7.4.6
   ATP + UDP <-> ADP + UTP  (cytosol)
   Genes: WP_013840280.1

52. Nucleoside triphosphate pyrophosphorylase (utp) (NTPP8), EC 3.6.1.8
   H2O + UTP -> H+ + Diphosphate + UMP  (cytosol)
   Genes: WP_013840265.1

53. Ribonucleoside triphosphate reductase  UTP (RNTR4), EC 1.17.4.2
   Reduced thioredoxin + UTP -> DUTP + H2O + Oxidized thioredoxin  (cytosol)
   Genes: WP_013843278.1

54. DUTP diphosphatase (DUTPDP), EC 3.6.1.23
   DUTP + H2O -> DUMP + H+ + Diphosphate  (cytosol)
   Genes: WP_013843357.1

55. 5'-nucleotidase (dUMP) (NTD1), EC 3.1.3.89
   DUMP + H2O -> Deoxyuridine + Phosphate  (cytosol)
   Genes: WP_013842222.1

56. Thymidylate synthase (TMDS), EC 2.1.1.45
   DUMP + 5,10-Methylenetetrahydrofolate -> 7,8-Dihydrofolate + DTMP  (cytosol)
   Genes: WP_041275255.1

57. DTMP kinase (DTMPK), EC 2.7.4.9
   ATP + DTMP <-> ADP + DTDP  (cytosol)
   Genes: WP_013840194.1 or WP_013842864.1

58. Nucleoside-diphosphate kinase (ATP:dTDP) (NDPK4), EC 2.7.4.6
   ATP + DTDP <-> ADP + DTTP  (cytosol)
   Genes: WP_013840280.1

59. Nucleoside triphosphate pyrophosphorylase (dttp) (NTPP7), EC 3.6.1.19
   DTTP + H2O -> DTMP + H+ + Diphosphate  (cytosol)
   Genes: WP_013840265.1

60. 5'-nucleotidase (dTMP) (NTD5), EC 3.1.3.89
   DTMP + H2O -> Phosphate + Thymidine  (cytosol)
   Genes: WP_013842222.1

61. Thymidine kinase (ATP:thymidine) (TMDK1), EC 2.7.1.21
   ATP + Thymidine -> ADP + DTMP + H+  (cytosol)
   Genes: WP_013842864.1

62. Uridylate kinase (dUMP) (URIDK2r), EC 2.7.4.9
   ATP + DUMP <-> ADP + DUDP  (cytosol)
   Genes: WP_013840194.1 or WP_013841896.1 or WP_013842917.1

63. Nucleoside-diphosphate kinase (ATP:dUDP) (NDPK6), EC 2.7.4.6
   ATP + DUDP <-> ADP + DUTP  (cytosol)
   Genes: WP_013840280.1

64. Nicotinate-nucleotide adenylyltransferase (NNATr), EC 2.7.7.18
   ATP + H+ + Nicotinate D-ribonucleotide <-> Deamino-NAD+ + Diphosphate  (cytosol)
   Genes: WP_013841099.1

65. 5'-nucleotidase (CMP) (NTD4), EC 3.1.3.91
   CMP + H2O -> Cytidine + Phosphate  (cytosol)
   Genes: WP_013842222.1

66. Cytidine deaminase (CYTD), EC 3.5.4.5
   Cytidine + H+ + H2O -> Ammonium + Uridine  (cytosol)
   Genes: WP_013841199.1

67. Cytidine kinase (GTP) (CYTDK2), EC 2.7.1.48
   Cytidine + GTP -> CMP + GDP + H+  (cytosol)
   Genes: WP_013840175.1

68. 5'-nucleotidase (AMP) (NTD7), EC 3.1.3.5
   AMP + H2O -> Adenosine + Phosphate  (cytosol)
   Genes: WP_013842222.1

69. Adenosine kinase (ADNK1), EC 2.7.1.74
   Adenosine + ATP -> ADP + AMP + H+  (cytosol)
   Genes: WP_013842300.1

70. Nucleoside-triphosphatase (GTP) (NTP3), EC 3.6.5.6
   GTP + H2O -> GDP + H+ + Phosphate  (cytosol)
   Genes: WP_013842304.1

71. Nucleoside triphosphate pyrophosphorylase (gtp) (NTPP2), EC 3.6.1.8
   GTP + H2O -> GMP + H+ + Diphosphate  (cytosol)
   Genes: WP_013840265.1

72. Nucleoside triphosphate pyrophosphorylase (atp) (NTPP6), EC 3.6.1.8
   ATP + H2O -> AMP + H+ + Diphosphate  (cytosol)
   Genes: WP_013840265.1

73. Ribonucleoside-diphosphate reductase (ADP) (RNDR1), EC 1.17.4.1
   ADP + Reduced thioredoxin -> DADP + H2O + Oxidized thioredoxin  (cytosol)
   Genes: WP_013843133.1

74. Deoxyadenylate kinase (DADK), EC 2.7.4.3
   ATP + DAMP <-> ADP + DADP  (cytosol)
   Genes: WP_013840310.1 or WP_013842300.1

75. Nucleoside-diphosphate kinase (ATP:dADP) (NDPK8), EC 2.7.4.6
   ATP + DADP <-> ADP + DATP  (cytosol)
   Genes: WP_013840280.1

76. DATP amine hydrolysis (spontaneous) (DATPHs)
   DATP + H+ + H2O -> DITP + Ammonium  (cytosol)
   Genes: none (spontaneous)

77. Nucleoside triphosphate pyrophosphorylase (ditp) (NTPP10), EC 3.6.1.66
   DITP + H2O -> DIMP + H+ + Diphosphate  (cytosol)
   Genes: WP_013840265.1 or WP_041275301.1

78. 5'-nucleotidase (dIMP) (NTD12)
   DIMP + H2O -> Deoxyinosine + Phosphate  (cytosol)
   Genes: WP_013842222.1

79. Nucleoside triphosphate pyrophosphorylase (datp) (NTPP5), EC 3.6.1.19
   DATP + H2O -> DAMP + H+ + Diphosphate  (cytosol)
   Genes: WP_013840265.1

80. 5'-nucleotidase (dAMP) (NTD6), EC 3.1.3.89
   DAMP + H2O -> Deoxyadenosine + Phosphate  (cytosol)
   Genes: WP_013842222.1

81. Ribonucleoside-diphosphate reductase (GDP) (RNDR2), EC 1.17.4.1
   GDP + Reduced thioredoxin -> DGDP + H2O + Oxidized thioredoxin  (cytosol)
   Genes: WP_013843133.1

82. Deoxyguanylate kinase (dGMP:ATP) (DGK1), EC 2.7.4.8
   ATP + DGMP <-> ADP + DGDP  (cytosol)
   Genes: WP_013842319.1

83. Nucleoside-diphosphate kinase (ATP:dGDP) (NDPK5), EC 2.7.4.6
   ATP + DGDP <-> ADP + DGTP  (cytosol)
   Genes: WP_013840280.1

84. Nucleoside triphosphate pyrophosphorylase (dgtp) (NTPP1), EC 3.6.1.19
   DGTP + H2O -> DGMP + H+ + Diphosphate  (cytosol)
   Genes: WP_013840265.1

85. 5'-nucleotidase (dGMP) (NTD8), EC 3.1.3.89
   DGMP + H2O -> Deoxyguanosine + Phosphate  (cytosol)
   Genes: WP_013842222.1

86. Nucleoside triphosphate tripolyhydrolase (NTPTP1), EC 3.1.5.1
   DGTP + H2O -> Deoxyguanosine + Inorganic triphosphate  (cytosol)
   Genes: WP_013841215.1

87. Ribonucleoside-diphosphate reductase (UDP) (RNDR4), EC 1.17.4.1
   Reduced thioredoxin + UDP -> DUDP + H2O + Oxidized thioredoxin  (cytosol)
   Genes: WP_013843133.1

88. Ribonucleoside triphosphate reductase  ATP (RNTR1), EC 1.17.4.2
   ATP + Reduced thioredoxin -> DATP + H2O + Oxidized thioredoxin  (cytosol)
   Genes: WP_013843278.1

89. Ribonucleoside triphosphate reductase  GTP (RNTR2), EC 1.17.4.2
   GTP + Reduced thioredoxin -> DGTP + H2O + Oxidized thioredoxin  (cytosol)
   Genes: WP_013843278.1

Genes: WP_013842300.1, WP_013842310.1, WP_013843223.1, WP_013840329.1, WP_041275501.1, WP_013841199.1, WP_013840175.1, WP_013842917.1, WP_013840310.1, WP_013842319.1, WP_013840716.1, WP_013840741.1, WP_013840960.1, WP_013841243.1, WP_013841614.1, WP_013841618.1, WP_013842027.1, WP_013842352.1, WP_013842653.1, WP_013843311.1, WP_013843407.1, WP_013843759.1, WP_081462042.1, WP_081462043.1, WP_013840194.1, WP_013842864.1, WP_013842993.1, WP_013843357.1, WP_013841315.1, WP_013840591.1, WP_013840280.1, WP_013841099.1, WP_013842222.1, WP_013842304.1, WP_013840265.1, WP_041275301.1, WP_013841215.1, WP_013842482.1, WP_013843133.1, WP_013843278.1, WP_041275255.1, WP_013841896.1, WP_013842341.1, WP_013842689.1, WP_013841616.1